LPS lipid A biosynthesis in Novacetimonas maltaceti

Class: Bacterial outer membrane biogenesis. Proteins placed by automatic annotation (unreviewed entries).

Member: glucosamine-1-phosphate N-acetyltransferase (EC 2.3.1.157); UDP-N-acetylglucosamine diphosphorylase (EC 2.7.7.23). Genes: glmU (KMAL_02780, A0A2S3W636)
  alpha-D-glucosamine 1-phosphate + acetyl-CoA = N-acetyl-alpha-D-glucosamine 1-phosphate + CoA + H(+) [RHEA:13725]
  N-acetyl-alpha-D-glucosamine 1-phosphate + UTP + H(+) = UDP-N-acetyl-alpha-D-glucosamine + diphosphate [RHEA:13509]
Member: UDP-3-O-(3-hydroxymyristoyl)glucosamine N-acyltransferase (EC 2.3.1.191). Genes: lpxD (KMAL_18690, A0A2S3W0T4)
  a UDP-3-O-[(3R)-3-hydroxyacyl]-alpha-D-glucosamine + a (3R)-hydroxyacyl-[ACP] = a UDP-2-N,3-O-bis[(3R)-3-hydroxyacyl]-alpha-D-glucosamine + holo-[ACP] + H(+) [RHEA:53836]
Member: lipid-A-disaccharide synthase (EC 2.4.1.182). Genes: lpxB (KMAL_18250, A0A2S3W0Y3)
  a lipid X + a UDP-2-N,3-O-bis[(3R)-3-hydroxyacyl]-alpha-D-glucosamine = a lipid A disaccharide + UDP + H(+) [RHEA:67828]
